A KEGG organism pathway
Organism: Corynebacterium breve (Prokaryotes > Bacteria > Actinomycetota > Corynebacterium)
Projected from a reference pathway through KEGG orthologs, so not all of it need apply to this organism.

## Genes
- QP027_03225: 5-formyltetrahydrofolate cyclo-ligase [K01934; EC 6.3.3.2]
- QP027_02945: dihydrofolate reductase [K00287; EC 1.5.1.3]
- glyA (QP027_03660): serine hydroxymethyltransferase [K00600; EC 2.1.2.1]
- QP027_02950: thymidylate synthase [K00560; EC 2.1.1.45]

The pathway described above: Folate transport and metabolism - Corynebacterium breve
KEGG pathway cbre04981
Class: Organismal Systems > Digestive system
